# Bud31
Organism: Rattus norvegicus (translated from human by orthology)
Evidence: text mining, prediction, high-throughput screens or automatic expansion of pathway diagrams; not curated as such by hand
Identifier: O70454
Protein name: Protein BUD31 homolog

Text-mined or predicted regulation:
1. Transcription factors without a cited paper, each regulates transcription of Bud31: A0A8I5ZMQ8, Tfap2c [PAZAR, DoRothEA confidence D]; Atf3, Cebpb, Jun [ENCODE-proximal]; Ets1 [JASPAR, PAZAR, DoRothEA confidence C]